Heparan sulfate biosynthesis in Balaenoptera physalus

Class: Glycan metabolism. Proteins placed by automatic annotation (unreviewed entries).

Member: [heparan sulfate]-glucosamine N-sulfotransferase (EC 2.8.2.8). Genes: E2I00_002417 (A0A643C6N8)
  alpha-D-glucosaminyl-[heparan sulfate](n) + 3'-phosphoadenylyl sulfate = N-sulfo-alpha-D-glucosaminyl-[heparan sulfate](n) + adenosine 3',5'-bisphosphate + 2 H(+) [RHEA:21980]
Member: protein xylosyltransferase (EC 2.4.2.26). Genes: E2I00_012305 (A0A643ATT9), E2I00_012306 (A0A643AU03), E2I00_000934 (A0A643BYC4), E2I00_015645 (A0A643C2L8)
  L-seryl-[protein] + UDP-alpha-D-xylose = 3-O-(beta-D-xylosyl)-L-seryl-[protein] + UDP + H(+) [RHEA:50192]
Other members. Genes: E2I00_015084 (A0A643C5N5)
